Organism: Moraxella bovoculi 237. Proteins placed by automatic annotation (unreviewed entries).

Sub-pathway: lipid IV(A) from (3R)-3-hydroxytetradecanoyl-[acyl-carrier-protein] and UDP-N-acetyl-alpha-D-glucosamine
Step 2 of 6: UDP-3-O-acyl-N-acetylglucosamine deacetylase (EC 3.5.1.108). Genes: lpxC (MBO_05732, A0A066UGK1)
  a UDP-3-O-[(3R)-3-hydroxyacyl]-N-acetyl-alpha-D-glucosamine + H2O = a UDP-3-O-[(3R)-3-hydroxyacyl]-alpha-D-glucosamine + acetate [RHEA:67816]
Step 4 of 6: UDP-2,3-diacylglucosamine diphosphatase (EC 3.6.1.54). Genes: lpxH (MBO_05469, A0A066UCW5)
  UDP-2-N,3-O-bis[(3R)-3-hydroxytetradecanoyl]-alpha-D-glucosamine + H2O = 2-N,3-O-bis[(3R)-3-hydroxytetradecanoyl]-alpha-D-glucosaminyl 1-phosphate + UMP + 2 H(+) [RHEA:25213]
Step 6 of 6: tetraacyldisaccharide 4'-kinase (EC 2.7.1.130). Genes: lpxK (MBO_07838, A0A066UL01)
  a lipid A disaccharide + ATP = a lipid IVA + ADP + H(+) [RHEA:67840]

Pathway: lipid IV(A) biosynthesis (glycolipid biosynthesis) in Moraxella bovoculi 237.
